# Cell wall organisation > cell wall proteins > hydroxyproline-rich glycoprotein activities > extensin activities > LRR-domain extensin

Organism: Spirodela polyrhiza
Source: MapMan bin assignment (MapMan store resource 545)

Genes assigned to this bin (4):
spipo9g0003700, spipo0g0049100, spipo21g0013700, spipo32g0010000

Identifier: 21.4.1.3.2
Parent bin: Cell wall organisation > cell wall proteins > hydroxyproline-rich glycoprotein activities > extensin activities
